Organism: Quercus lobata
Source: MapMan bin assignment (PLAZA 5.0)

Genes assigned to this bin (6):
QL07p015822, LOC115979263, LOC115979262, LOC115994495, LOC115981783, QL12p023909

MapMan bin: Amino acid metabolism > biosynthesis > shikimate family > shikimate pathway > 3-dehydroquinate dehydratase and shikimate dehydrogenase
Identifier: 4.1.5.1.3
Parent bin: Amino acid metabolism > biosynthesis > shikimate family > shikimate pathway
